CMP-3-deoxy-D-manno-octulosonate biosynthesis in Dethiosulfovibrio peptidovorans DSM 11002

Class: Nucleotide-sugar biosynthesis. Proteins placed by automatic annotation (unreviewed entries).

Sub-pathway: CMP-3-deoxy-D-manno-octulosonate from 3-deoxy-D-manno-octulosonate and CTP
Step 1 of 1: 3-deoxy-manno-octulosonate cytidylyltransferase (EC 2.7.7.38). Genes: kdsB (Dpep_0240, D2Z354), kdsB (Dpep_0836, D2Z5W5)
  3-deoxy-alpha-D-manno-oct-2-ulosonate + CTP = CMP-3-deoxy-beta-D-manno-octulosonate + diphosphate [RHEA:23448]
